EMBL GEMs Marinobacter excellens HL 55: Energy Metabolism
Organism: Marinobacter excellens HL 55
5 reactions and 2 genes.
The model file names no subsystems; reactions are grouped by the subsystem or pathway that their identifiers have in BiGG, VMH, KEGG or MetaCyc, so a group may be only a fragment of its pathway.

- 2 Fe3+ [extracellular space] + Ubiquinol [cytosol] → 2 Fe2+ [extracellular space] + 2 H+ [extracellular space] + Ubiquinone [cytosol]. Quinon:iron(III) oxidoreductase, no gene assigned.
- 2 Flavodoxin reduced + H+ + NADH + 2 NADP+ ⇌ 2 Flavodoxin semi oxidized + NAD+ + 2 NADPH in the cytosol. Flavodoxin : nadp reductase, no gene assigned.
- 3 H+ [cytosol] + NADH [cytosol] + Ubiquinone [cytosol] → NAD+ [cytosol] + 2 H+ [extracellular space] + Ubiquinol [cytosol]. NADH dehydrogenase, encoded by WP_044385438.1.
- Ferrocytochrome c C42H53FeN8O6S2 + Ferricytochrome c ⇌ Ferricytochrome b + Ferrocytochrome C in the cytosol. Cytochrome b Cytochrome c electron transfer, encoded by WP_044388154.1.
- Menaquinol 8 [cytosol] + 2 Ferricytochrome b [cytosol] → Menaquinone 8 [cytosol] + 2 H+ [periplasm] + 2 Ferrocytochrome c C42H53FeN8O6S2 [cytosol]. Cytochrome b Menaquinone oxidoreductase, no gene assigned.